Ubiquinone and other terpenoid-quinone biosynthesis - Brassica napus (rape)
KEGG pathway bna00130
Organism: Brassica napus (rape) (Eukaryotes > Plants > Eudicots > Mustard family)
The steps and any description are KEGG's general ones. This genome's genes are matched to them by orthology.
Class: Metabolism > Metabolism of cofactors and vitamins

Ubiquinone (UQ), also called coenzyme Q, and plastoquinone (PQ) are electron carriers in oxidative phosphorylation and photosynthesis, respectively. The quinoid nucleus of ubiquinone is derived from the shikimate pathway; 4-hydroxybenzoate is directly formed from chorismate in bacteria, while it can be formed from either chorismate or tyrosine in yeast. The following biosynthesis of terpenoid moiety involves reactions of prenylation, decarboxylation, and three hydroxylations alternating with three methylations. The order of these reactions are somewhat different between bacteria and yeast. Phylloquinone (vitamin K1), menaquinone (vitamin K2), and tocopherol (vitamin E) are fat-soluble vitamins. Phylloquinone is a compound present in all photosynthetic plants serving as a cofactor for photosystem I-mediated electron transport. Menaquinone is an obligatory component of the electron-transfer pathway in bacteria.

Tocopherol/tocotorienol biosynthesis, homogentisate + phytyl/geranylgeranyl-PP => tocopherol/tocotorienol (module M00112, complete in this genome)
1. Phytyl diphosphate + Homogentisate => 2-Methyl-6-phytylquinol. Phytyl diphosphate + Homogentisate <=> 2-Methyl-6-phytylquinol + Diphosphate + CO2 (R07500, EC 2.5.1.115). Catalysed by homogentisate phytyltransferase / homogentisate geranylgeranyltransferase: 106357630, 106435342.
2. 2-Methyl-6-phytylquinol => 2,3-Dimethyl-5-phytylquinol. 2-Methyl-6-phytylquinol + S-Adenosyl-L-methionine <=> 2,3-Dimethyl-5-phytylquinol + S-Adenosyl-L-homocysteine (R07501, EC 2.1.1.295). Catalysed by MPBQ/MSBQ methyltransferase: 106353332, 106410579.
3. 2,3-Dimethyl-5-phytylquinol <=> gamma-Tocopherol (R07502, EC 5.5.1.24). Catalysed by tocopherol cyclase: 106423394.
4. gamma-Tocopherol => alpha-Tocopherol. S-Adenosyl-L-methionine + gamma-Tocopherol <=> S-Adenosyl-L-homocysteine + alpha-Tocopherol (R07236, EC 2.1.1.95). Catalysed by tocopherol O-methyltransferase: 106388189, 106390439, 106406285, 125574762, 125604823.
5. From the product of step 1: 2-Methyl-6-phytylquinol <=> delta-Tocopherol (R07503, EC 5.5.1.24). Catalysed by tocopherol cyclase: 106423394.
6. delta-Tocopherol => beta-Tocopherol. delta-Tocopherol + S-Adenosyl-L-methionine <=> beta-Tocopherol + S-Adenosyl-L-homocysteine (R07504, EC 2.1.1.95). Catalysed by tocopherol O-methyltransferase: 106388189, 106390439, 106406285, 125574762, 125604823.
7. From the substrate of step 1: Geranylgeranyl diphosphate + Homogentisate => 6-Geranylgeranyl-2-methylbenzene-1,4-diol. Geranylgeranyl diphosphate + Homogentisate <=> Diphosphate + 6-Geranylgeranyl-2-methylbenzene-1,4-diol + CO2 (R10708, EC 2.5.1.116). Catalysed by homogentisate phytyltransferase / homogentisate geranylgeranyltransferase: 106357630, 106435342.
8. 6-Geranylgeranyl-2-methylbenzene-1,4-diol => 6-Geranylgeranyl-2,3-dimethylbenzene-1,4-diol. S-Adenosyl-L-methionine + 6-Geranylgeranyl-2-methylbenzene-1,4-diol <=> S-Adenosyl-L-homocysteine + 6-Geranylgeranyl-2,3-dimethylbenzene-1,4-diol (R10710, EC 2.1.1.295). Catalysed by MPBQ/MSBQ methyltransferase: 106353332, 106410579.
9. 6-Geranylgeranyl-2,3-dimethylbenzene-1,4-diol => gamma-Tocotrienol. gamma-Tocotrienol <=> 6-Geranylgeranyl-2,3-dimethylbenzene-1,4-diol (R10624, EC 5.5.1.24). Catalysed by tocopherol cyclase: 106423394.
10. gamma-Tocotrienol => alpha-Tocotrienol. S-Adenosyl-L-methionine + gamma-Tocotrienol <=> S-Adenosyl-L-homocysteine + alpha-Tocotrienol (R10491, EC 2.1.1.95). Catalysed by tocopherol O-methyltransferase: 106388189, 106390439, 106406285, 125574762, 125604823.
11. From the product of step 7: 6-Geranylgeranyl-2-methylbenzene-1,4-diol => delta-Tocotrienol. delta-Tocotrienol <=> 6-Geranylgeranyl-2-methylbenzene-1,4-diol (R10623, EC 5.5.1.24). Catalysed by tocopherol cyclase: 106423394.
12. delta-Tocotrienol => beta-Tocotrienol. S-Adenosyl-L-methionine + delta-Tocotrienol <=> S-Adenosyl-L-homocysteine + beta-Tocotrienol (R10492, EC 2.1.1.95). Catalysed by tocopherol O-methyltransferase: 106388189, 106390439, 106406285, 125574762, 125604823.

Phylloquinone biosynthesis, chorismate (+ phytyl-PP) => phylloquinol (module M00932, complete in this genome)
1. Chorismate <=> Isochorismate (R01717, EC 5.4.4.2). Catalysed by menaquinone-specific isochorismate synthase: 106355795, 106361977, 106376638, 106378148, 106387235, 106404451, 106419194, 106431845, 111206707, 125576359; isochorismate synthase / 2-succinyl-5-enolpyruvyl-6-hydroxy-3-cyclohexene-1-carboxylate synthase / 2-succinyl-6-hydroxy-2,4-cyclohexadiene-1-carboxylate synthase / o-succinylbenzoate synthase: 106393361, 106428528.
2. Isochorismate => 2-Succinyl-5-enolpyruvyl-6-hydroxy-3-cyclohexene-1-carboxylate. Isochorismate + 2-Oxoglutarate <=> 2-Succinyl-5-enolpyruvyl-6-hydroxy-3-cyclohexene-1-carboxylate + CO2 (R08165, EC 2.2.1.9). Catalysed by isochorismate synthase / 2-succinyl-5-enolpyruvyl-6-hydroxy-3-cyclohexene-1-carboxylate synthase / 2-succinyl-6-hydroxy-2,4-cyclohexadiene-1-carboxylate synthase / o-succinylbenzoate synthase: 106393361, 106428528.
3. 2-Succinyl-5-enolpyruvyl-6-hydroxy-3-cyclohexene-1-carboxylate => (1R,6R)-6-Hydroxy-2-succinylcyclohexa-2,4-diene-1-carboxylate. 2-Succinyl-5-enolpyruvyl-6-hydroxy-3-cyclohexene-1-carboxylate <=> (1R,6R)-6-Hydroxy-2-succinylcyclohexa-2,4-diene-1-carboxylate + Pyruvate (R08166, EC 4.2.99.20). Catalysed by isochorismate synthase / 2-succinyl-5-enolpyruvyl-6-hydroxy-3-cyclohexene-1-carboxylate synthase / 2-succinyl-6-hydroxy-2,4-cyclohexadiene-1-carboxylate synthase / o-succinylbenzoate synthase: 106393361, 106428528.
4. (1R,6R)-6-Hydroxy-2-succinylcyclohexa-2,4-diene-1-carboxylate => 2-Succinylbenzoate. 2-Succinylbenzoate + H2O <=> (1R,6R)-6-Hydroxy-2-succinylcyclohexa-2,4-diene-1-carboxylate (R04031, EC 4.2.1.113). Catalysed by isochorismate synthase / 2-succinyl-5-enolpyruvyl-6-hydroxy-3-cyclohexene-1-carboxylate synthase / 2-succinyl-6-hydroxy-2,4-cyclohexadiene-1-carboxylate synthase / o-succinylbenzoate synthase: 106393361, 106428528.
5. 2-Succinylbenzoate => 2-Succinylbenzoyl-CoA. ATP + 2-Succinylbenzoate + CoA <=> AMP + Diphosphate + 2-Succinylbenzoyl-CoA (R04030, EC 6.2.1.26). Catalysed by o-succinylbenzoate---CoA ligase: 106367267, 106407052.
6. 2-Succinylbenzoyl-CoA <=> 1,4-Dihydroxy-2-naphthoyl-CoA. 2-Succinylbenzoyl-CoA <=> 1,4-Dihydroxy-2-naphthoyl-CoA + H2O (R07263, EC 4.1.3.36). Catalysed by naphthoate synthase: 106381977, 111212117.
7. 1,4-Dihydroxy-2-naphthoyl-CoA => 1,4-Dihydroxy-2-naphthoate. 1,4-Dihydroxy-2-naphthoyl-CoA + H2O <=> 1,4-Dihydroxy-2-naphthoate + CoA (R07262, EC 3.1.2.28). Catalysed by 1,4-dihydroxy-2-naphthoyl-CoA hydrolase: 106345174, 106355856, 106359448, 106359526, 106374261, 106374604, 106411331, 106422399, 125580378, 125589787.
8. 1,4-Dihydroxy-2-naphthoate => 2-Carboxy-1,4-naphthoquinone. Reaction R12254. No gene is listed for this step.
9. 2-Carboxy-1,4-naphthoquinone + Phytyl diphosphate => 2-Phytyl-1,4-naphthoquinone. Phytyl diphosphate + 2-Carboxy-1,4-naphthoquinone <=> 2-Phytyl-1,4-naphthoquinone + Diphosphate + CO2 (R12255, EC 2.5.1.130). Catalysed by 2-carboxy-1,4-naphthoquinone phytyltransferase: 106435024, 106449951.
10. 2-Phytyl-1,4-naphthoquinone => Demethylphylloquinol. 2-Phytyl-1,4-naphthoquinone + NADPH + H+ <=> Demethylphylloquinol + NADP+ (R11061, EC 1.6.5.12). Catalysed by demethylphylloquinone reductase: 106419271, 111212609.
11. Demethylphylloquinol => Phylloquinol. Demethylphylloquinol + S-Adenosyl-L-methionine <=> Phylloquinol + S-Adenosyl-L-homocysteine (R04994, EC 2.1.1.329). Catalysed by demethylphylloquinol methyltransferase: 106411915, 106434207, 125577144.

Ubiquinone biosynthesis, eukaryotes, 4-hydroxybenzoate + polyprenyl-PP => ubiquinone (module M00128, partly present)
1. 4-Hydroxybenzoate + all-trans-Polyprenyl diphosphate => 4-Hydroxy-3-polyprenylbenzoate. all-trans-Polyprenyl diphosphate + 4-Hydroxybenzoate <=> 4-Hydroxy-3-polyprenylbenzoate + Diphosphate (R05000, EC 2.5.1.39). Catalysed by 4-hydroxybenzoate polyprenyltransferase: 106376325, 106438455, 111207886.
2. 4-Hydroxy-3-polyprenylbenzoate => 3,4-Dihydroxy-5-polyprenylbenzoate. 4-Hydroxy-3-polyprenylbenzoate + 2 Reduced [2Fe-2S] ferredoxin + Oxygen + 2 H+ <=> 3,4-Dihydroxy-5-polyprenylbenzoate + 2 Oxidized [2Fe-2S] ferredoxin + H2O (R08770, EC 1.14.15.45). Catalysed by 4-hydroxy-3-polyprenylbenzoate 5-hydroxylase / 2-methoxy-6-polyprenylphenol 4-hydroxylase: 106445454, 106453309, 125575143.
3. 3,4-Dihydroxy-5-polyprenylbenzoate => 3-Methoxy-4-hydroxy-5-polyprenylbenzoate. 3,4-Dihydroxy-5-polyprenylbenzoate + S-Adenosyl-L-methionine <=> 3-Methoxy-4-hydroxy-5-polyprenylbenzoate + S-Adenosyl-L-homocysteine (R08771, EC 2.1.1.114). Catalysed by polyprenyldihydroxybenzoate methyltransferase / 3-demethylubiquinol 3-O-methyltransferase: 106348368, 106402442.
4. 3-Methoxy-4-hydroxy-5-polyprenylbenzoate => 2-Polyprenyl-6-methoxyphenol. 3-Methoxy-4-hydroxy-5-polyprenylbenzoate <=> 2-Polyprenyl-6-methoxyphenol + CO2 (R08772, EC 4.1.1.130). Catalysed by 4-hydroxy-3-methoxy-5-polyprenylbenzoate decarboxylase: 106382029, 106382061.
5. 2-Polyprenyl-6-methoxyphenol => 2-Methoxy-6-all-trans-polyprenyl-1,4-benzoquinol. 2-Polyprenyl-6-methoxyphenol + 2 Reduced [2Fe-2S] ferredoxin + Oxygen + 2 H+ <=> 2-Methoxy-6-all-trans-polyprenyl-1,4-benzoquinol + 2 Oxidized [2Fe-2S] ferredoxin + H2O (R13426, EC 1.14.15.46). Catalysed by 4-hydroxy-3-polyprenylbenzoate 5-hydroxylase / 2-methoxy-6-polyprenylphenol 4-hydroxylase: 106445454, 106453309, 125575143.
6. 2-Methoxy-6-all-trans-polyprenyl-1,4-benzoquinol => 5-Methoxy-2-methyl-3-(all-trans-polyprenyl)benzene-1,4-diol. S-Adenosyl-L-methionine + 2-Methoxy-6-all-trans-polyprenyl-1,4-benzoquinol <=> S-Adenosyl-L-homocysteine + 5-Methoxy-2-methyl-3-(all-trans-polyprenyl)benzene-1,4-diol (R09737, EC 2.1.1.201). Catalysed by 2-methoxy-6-polyprenyl-1,4-benzoquinol methylase: 106371518, 106387328, 106401257, 106436571, 111197961.
7. 5-Methoxy-2-methyl-3-(all-trans-polyprenyl)benzene-1,4-diol <=> 2-Polyprenyl-3-methyl-6-methoxy-1,4-benzoquinone. Reaction R13456. No gene is listed for this step.
8. 2-Polyprenyl-3-methyl-6-methoxy-1,4-benzoquinone => 2-Polyprenyl-3-methyl-5-hydroxy-6-methoxy-1,4-benzoquinone. Reaction R13408. No gene is listed for this step.
9. 2-Polyprenyl-3-methyl-5-hydroxy-6-methoxy-1,4-benzoquinone <=> Ubiquinone. 2-Polyprenyl-3-methyl-5-hydroxy-6-methoxy-1,4-benzoquinone + S-Adenosyl-L-methionine <=> Ubiquinone + S-Adenosyl-L-homocysteine (R08781, EC 2.1.1.64). Catalysed by polyprenyldihydroxybenzoate methyltransferase / 3-demethylubiquinol 3-O-methyltransferase: 106348368, 106402442.

Further reactions
  2-Methyl-6-solanyl-1,4-benzoquinol => Plastoquinol-9. S-Adenosyl-L-methionine + 2-Methyl-6-solanyl-1,4-benzoquinol <=> S-Adenosyl-L-homocysteine + Plastoquinol-9 (R10709, EC 2.1.1.295). Catalysed by MPBQ/MSBQ methyltransferase: 106353332, 106410579.
  Phylloquinone => Phylloquinol. Phylloquinone + NADH + H+ <=> Phylloquinol + NAD+ (R03816, EC 1.6.5.2). Catalysed by NAD(P)H dehydrogenase (quinone): 106346023, 106346025, 106360899, 106361357, 106368209, 106375886, 106387361, 106388005, 106390101, 106397335, 106408145, 106410190, 106423191, 106437251, 106438557, 106441823, 106441873, 106448190, 111209575, 111215672, 125579150, 125608242.
  Menaquinone => Menaquinol. Menaquinone + H+ + NADH <=> Menaquinol + NAD+ (R02964, EC 1.6.5.2). Catalysed by NAD(P)H dehydrogenase (quinone): 106346023, 106346025, 106360899, 106361357, 106368209, 106375886, 106387361, 106388005, 106390101, 106397335, 106408145, 106410190, 106423191, 106437251, 106438557, 106441823, 106441873, 106448190, 111209575, 111215672, 125579150, 125608242.
  L-Tyrosine => 3-(4-Hydroxyphenyl)pyruvate. L-Tyrosine + 2-Oxoglutarate <=> 3-(4-Hydroxyphenyl)pyruvate + L-Glutamate (R00734, EC 2.6.1.5). Catalysed by tyrosine aminotransferase: 106355922, 106363727, 106368591, 106373574, 106374529, 106380945, 106381241, 106381242, 106384874, 106388375, 106390270, 106390999, 106393013, 106399847, 106407706, 106407707, 106413506, 106415857, 106438199, 106438398, 106440999, 111197947, 125605521.
  3-(4-Hydroxyphenyl)pyruvate => Homogentisate. 3-(4-Hydroxyphenyl)pyruvate + Oxygen <=> Homogentisate + CO2 (R02521, EC 1.13.11.27). Catalysed by 4-hydroxyphenylpyruvate dioxygenase: 106399731, 106399732, 106420095, 106420097, 106427053, 106427054, 125600658.
  4-Coumarate => p-Coumaroyl-CoA. ATP + 4-Coumarate + CoA <=> AMP + Diphosphate + p-Coumaroyl-CoA (R01616, EC 6.2.1.12). Catalysed by 4-coumarate--CoA ligase: 106349075, 106364455, 106389369, 106397021, 106397425, 106405347, 106426291, 106439660, 106451642, 111212921, 125603081, 125608796, 125608797, 125609511.
  2-Hexaprenyl-3-methyl-5-hydroxy-6-methoxy-1,4-benzoquinone => Ubiquinone. 2-Hexaprenyl-3-methyl-5-hydroxy-6-methoxy-1,4-benzoquinone + S-Adenosyl-L-methionine <=> Ubiquinone-6 + S-Adenosyl-L-homocysteine (R02175, EC 2.1.1.64). Catalysed by polyprenyldihydroxybenzoate methyltransferase / 3-demethylubiquinol 3-O-methyltransferase: 106348368, 106402442.
  trans-Cinnamate => 4-Coumarate. trans-Cinnamate + [Reduced NADPH---hemoprotein reductase] + Oxygen <=> 4-Coumarate + [Oxidized NADPH---hemoprotein reductase] + H2O (R02253, EC 1.14.14.91). Catalysed by trans-cinnamate 4-monooxygenase: 106348398, 106348399, 106387868, 106387869, 106437590, 106437591, 106446415, 106451418, 111205796, 125574765, 125608065.
  S-Adenosyl-L-methionine + 3-Demethylubiquinone-9 <=> S-Adenosyl-L-homocysteine + Ubiquinone-9 (R07235, EC 2.1.1.64). Catalysed by polyprenyldihydroxybenzoate methyltransferase / 3-demethylubiquinol 3-O-methyltransferase: 106348368, 106402442.
  2-Polyprenyl-6-methoxyphenol + Oxygen <=> 2-Polyprenyl-6-methoxy-1,4-benzoquinone + H2O (R08773, EC 1.14.13.-). Catalysed by 4-hydroxy-3-polyprenylbenzoate 5-hydroxylase / 2-methoxy-6-polyprenylphenol 4-hydroxylase: 106445454, 106453309, 125575143.
  2-Polyprenyl-6-methoxy-1,4-benzoquinone + S-Adenosyl-L-methionine <=> 2-Polyprenyl-3-methyl-6-methoxy-1,4-benzoquinone + S-Adenosyl-L-homocysteine (R08774). Catalysed by 2-methoxy-6-polyprenyl-1,4-benzoquinol methylase: 106371518, 106387328, 106401257, 106436571, 111197961.

Modules complete in this genome
  Tocopherol/tocotorienol biosynthesis, homogentisate + phytyl/geranylgeranyl-PP => tocopherol/tocotorienol (M00112)
  Phylloquinone biosynthesis, chorismate (+ phytyl-PP) => phylloquinol (M00932)
  Plastoquinone biosynthesis, homogentisate + solanesyl-PP => plastoquinol (M00933)
